One subsystem of EMBL GEMs Rufibacter roseus CCM 8621, a genome-scale metabolic model of Rufibacter roseus CCM 8621: 3 reactions and 3 genes.
The model file names no subsystems; reactions are grouped by the subsystem or pathway that their identifiers have in BiGG, VMH, KEGG or MetaCyc, so a group may be only a fragment of its pathway.

reaction | equation | compartment | EC | gene rule | PMID
Glycine C acetyltransferase  irreversible | L-2-Amino-3-oxobutanoate + CoA => Acetyl-CoA + Glycine | cytosol | 2.3.1.37 | WP_066623182.1 | -
L-allo-Threonine Aldolase | L-Allo-threonine => Acetaldehyde + Glycine | cytosol | 4.1.2.5 | WP_066622604.1 | -
Threonine aldolase | L-Threonine => Acetaldehyde + Glycine | cytosol | 4.1.2.5 | WP_066622604.1 or WP_066623037.1 | -

Subsystem: Glycine, serine, alanine, and threonine metabolism